Reactions with no subsystem in Sandaracinobacteroides hominis
Subsystem of 2780086.3 (emmamglass/ProbioticsAndWomensHealth), a genome-scale metabolic model of Sandaracinobacteroides hominis. It holds 108 reactions and 159 genes.
Identifiers like din:Selin_2550 are KEGG genes, often of other species, which seem to stand in for this genome's matching genes.

1. Pled, EC 2.7.7.65
   2 GTP <-> 2 PPi + cdiGMP + 2 H+  (cytosol)
   Genes: din:Selin_2550 or age:AA314_04444 or mmh:Mmah_1021 or cpi:Cpin_4850 or caby:Cabys_1654 or slac:SKTS_23530 or pdx:Psed_6431 or mbu:Mbur_1899 or metm:MSMTP_1866 or gak:X907_1395 or mls:MSLAZ_1145 or coh:EAV92_08875 or mbu:Mbur_2108 or pbj:VN24_15505 or geb:GM18_3068 or pamn:JCM7685_1689

2. 4-(phosphonooxy)threonine:NAD oxidoreductase, EC 1.1.1.262
   NAD + 4-(Phosphonooxy)-threonine -> NADH + CO2 + 3-Amino-2-oxopropyl phosphate  (cytosol)
   Genes: rhj:HZY79_12550 or sand:H3309_03545

3. Histidinol dehydrogenase, EC 1.1.1.23
   H2O + 2 NAD + L-Histidinol <-> 2 NADH + 3 H+ + L-Histidine  (cytosol)
   Genes: sand:H3309_11505

4. Protein biosynthesis
   0.5 L-Alanine + 0.25 L-Arginine + 0.5 L-Asparagine + 0.5 L-Aspartate + 0.05 L-Cysteine + 0.25 L-Glutamine + 0.5 L-Glutamate + 0.5 Glycine + 0.05 L-Histidine + 0.5 L-Isoleucine + 0.5 L-Leucine + 0.5 L-Lysine + 0.25 L-Methionine + 0.5 L-Phenylalanine + 0.25 L-Proline + 0.5 L-Serine + 0.5 L-Threonine + 0.05 L-Tryptophan + 0.25 L-Tyrosine + 0.5 L-Valine + H2O + 20 ATP -> Protein biosynthesis + 20 ADP + 20 Phosphate  (cytosol)

5. Biomass Reaction
   0.4 Protein biosynthesis + 0.15 RNA transcription + 0.05 DNA replication + 0.05 Lipid + 0.2 Cofactor Pool + 20 H2O + 20 ATP -> Biomass + 20 ADP + 20 Phosphate  (cytosol)

6. ATP:adenylylsulfate 3'-phosphotransferase, EC 2.7.1.25
   Adenylylselenate + ATP <-> 3'-Phosphoadenylylselenate + ADP + H+  (cytosol)
   Genes: nde:NIDE0411 or ssan:NX02_12635 or cad:Curi_c25190 or bpla:bpln_1g25780 or nao:Y958_17670 or azz:DEW08_13305 or sno:Snov_3279

7. (FeFe)-hydrogenase, EC 1.12.7.2, 1.12.99.-
   2 H+ + 2 Reducedferredoxin <-> H2 + 2 Oxidizedferredoxin  (cytosol)
   Genes: bana:BARAN1_0181 or thg:TCELL_1277 or cpo:COPRO5265_0933

8. 2-oxoglutarate synthase, EC 1.2.7.3
   CO2 + H+ + Succinyl-CoA + Reducedferredoxin <-> CoA + 2-Oxoglutarate + Oxidizedferredoxin  (cytosol)
   Genes: sand:H3309_03915 or sand:H3309_03900

9. Zeta Carotene Hydrogen Donor Oxygen Oxidoreductase
   Neurosporene + H2 -> zeta-Carotene  (cytosol)
   Genes: sand:H3309_11765

10. rxn41598_c, EC 1.18.6.2
   40 H2O + 40 ATP + N2 + 12 Reduced-ferredoxins <-> 40 ADP + 40 Phosphate + 2 NH3 + 26 H+ + 3 H2 + 12 Oxidized-ferredoxins  (cytosol)

11. tRNA-guanine:queuine tRNA-ribosyltransferase, EC 2.4.2.29
   Base Q + tRNA guanine <-> tRNA queuine + Guanine  (cytosol)
   Genes: ppru:FDP22_16660 or psf:PSE_3210

12. Malate Oxidase, EC 1.1.3.3
   O2 + L-Malate -> H2O2 + Oxaloacetate  (cytosol)
   Genes: acti:UA75_05545

13. Citrate Oxaloacetate-Lyase (Forming Acetate From The Pro-S Carboxymethyl Group Of Citrate), EC 4.1.3.6
   Citrate <-> Acetate + Oxaloacetate  (cytosol)
   Genes: sand:H3309_15840

14. O3-Acetyl-L-serine acetate-lyase (adding hydrogen sulfide), EC 2.5.1.47, 2.5.1.49
   H2S2O3 + O-Acetyl-L-serine + trdrd <-> Acetate + H+ + Sulfite + L-Cysteine + trdox  (cytosol)
   Genes: pfla:Pflav_073950 or pzu:PHZ_c1831 or sand:H3309_15905 or sand:H3309_16690 or thap:FNC98_15825

15. Hydrogen Sulfide Nadp Oxidoreductase
   H2S + 3 H2O + NADP <-> Sulfite + NADPH + 5 H+  (cytosol)
   Genes: mali:EYF70_11840 or rpc:RPC_0660 or aber:BSR55_17570 or ppse:BN5_1900 or pag:PLES_48931 or btn:BTF1_22315 or sand:H3309_16200 or bmyc:DJ92_1849

16. 2-Methyl-3-oxopropanoate:NAD+ oxidoreductase (CoA-propanoylating), EC 1.2.1.27
   3-Oxo-2-methylpropanoate + NAD + CoA <-> NADH + CO2 + Propionyl-CoA  (cytosol)
   Genes: splk:AV944_16620

17. 2-dehydro-L-idonate:NADP+ 5-oxidoreductase, EC 1.1.1.274
   2-Dehydro-D-galactonate + NADP <-> 2,5-diketo-D-gluconate + NADPH + H+  (cytosol)
   Genes: sld:T261_1645 or amyc:CU254_13315

18. Methanol Hydrogen Peroxide Oxidoreductase, EC 1.11.1.21, 1.11.1.6, 1.11.1.7
   H2O2 + Methanol -> Formaldehyde + 2 H2O  (cytosol)
   Genes: msl:Msil_2655 or hda:BB347_06100 or spyg:YGS_C2P0820

19. dimethylglycine dehydrogenase, EC 1.5.99.2
   H2O + FAD + Dimethylglycine <-> Formaldehyde + Sarcosine + FADH2  (cytosol)

20. N-Acetylmuramoyl-Ala amidohydrolase, EC 3.5.1.28
   N-Acetylmuramoyl-Ala + H2O <-> N-Acetyl-D-muramoate + L-Alanine  (cytosol)
   Genes: sand:H3309_15045 or dsd:GD606_02195 or ocb:CV093_18635 or sfla:SPHFLASMR4Y_00887 or ssan:NX02_25470 or pot:E2E27_05115

21. menaquinol:O2 oxidoreductase (H+-transporting), EC 1.10.3.12
   2 Menaquinol + O2 <-> 2 mql7 + 2 H2O  (cytosol)
   Genes: apak:AP3564_04245 or pxl:BS614_29405 or bagr:BA6348_22850 or pof:GS400_08245

22. ATP:N-acetyl-D-glucosamine 1-phosphotransferase, EC 2.7.1.162
   ATP + N-Acetyl-beta-D-glucosamine <-> 2-acetamido-2-deoxy-1-O-phosphonato-alpha-D-glucopyranose + ADP + H+  (cytosol)
   Genes: sgn:SGRA_0649 or psf:PSE_0650 or ecog:FIV45_00980 or sand:H3309_01190

23. rxn03282, EC 1.1.1.1
   5beta-Cholestane-3alpha,7alpha,26-triol + NAD <-> NADH + H+ + 3alpha,7alpha-Dihydroxy-5beta-cholestan-26-al  (cytosol)
   Genes: xom:XOO1325 or mmv:MYCMA_0521 or pca:Pcar_2506 or bxe:Bxe_C1266 or ret:RHE_CH02474

24. 3alpha,7alpha-Dihydroxy-5beta-cholestan-26-al:NAD+ oxidoreductase, EC 1.2.1.3
   3alpha,7alpha-Dihydroxy-5beta-cholestan-26-al + H2O + NAD <-> 3alpha,7alpha-Dihydroxy-5beta-cholestanate + NADH + 2 H+  (cytosol)
   Genes: sand:H3309_11305 or bxe:Bxe_A0172 or sld:T261_0279 or chel:AL346_08095 or sami:SAMIE_1019030

25. Alpha-Amylase, Amy3, Putative / 1,4-Alpha-D-Glucan Glucanohydrolase, Putative, EC 3.2.1.1
   Starch <-> Dextrin  (cytosol)
   Genes: cfh:C1707_07885

26. Cyanoglycoside glucohydrolase, EC 3.2.1.21
   Cyanoglycoside + H2O <-> Cyanohydrin + D-Glucose  (cytosol)
   Genes: now:GBF35_11770 or sphq:BWQ93_10735 or mfol:DXT68_14260 or salh:HMF8227_00894 or noa:BKM31_32915 or lxy:O159_27230

27. B-Galactosidase, EC 3.2.1.108, 3.2.1.23
   Galactose + D-Glucose -> LACT + H2O  (cytosol)
   Genes: lrs:PX52LOC_03356

28. Aconitate Hydratase, Glyoxysome, EC 4.2.1.3
   Citrate <-> Isocitrate  (cytosol)
   Genes: hyf:DTO96_101282 or sand:H3309_15640

29. (5-L-Glutamyl)-Peptide:Se-Methylselenocysteine 5-Glutamyltransferase, EC 2.3.2.2
   Se-Methylselenocysteine + (5-L-Glutamyl)-peptide <-> 5-L-Glutamyl-Se-methylselenocysteine + Peptide  (cytosol)
   Genes: sand:H3309_10695 or smic:SmB9_06200

30. gamma-glutamyltranspeptidase family protein, EC 2.3.2.2
   Leukotriene C4 + H2O <-> LTD4 + 2-Aminoglutaric acid  (cytosol)
   Genes: sand:H3309_10695 or smic:SmB9_06200

31. Gamma Glutamyl Beta Aminopropiononitrile Amidohydrolase
   2-Aminoglutaric acid + H+ + L-3-Cyanoalanine -> gamma-Glutamyl-3-aminopropiononitrile + H2O + CO2  (cytosol)
   Genes: sand:H3309_10695 or smic:SmB9_06200

32. 3'(2'),5'-BISPHOSPHATE-NUCLEOTIDASE-RXN, EC 3.1.3.7
   Adenosine 3-5-bisphosphate + H2O -> Phosphate + AMP  (cytosol)
   Genes: sand:H3309_08910 or dal:Dalk_2742

33. Monocarboxylic acid amide amidohydrolase, EC 3.5.1.4
   Monocarboxylic acid amide + H2O <-> NH3 + Carboxylic acid  (cytosol)
   Genes: sand:H3309_04370 or vei:Veis_0353 or lagg:B0E33_10030

34. 2-Acylglycerol Acylhydrolase, EC 3.1.1.23
   2-Glyceride + H2O <-> Carboxylic acid + H+ + Glycerol  (cytosol)
   Genes: spho:C3E99_12500

35. cardiolipin synthase (periplasmic, n-C18:0)
   2 Phosphatidylglycerol dioctadecanoyl <-> Glycerol + cardiolipin tetraoctadecanoyl  (cytosol)

36. cardiolipin hydrolase (periplasm, n-C18:0)
   cardiolipin tetraoctadecanoyl + H2O <-> 1,2-dioctadecanoyl-sn-glycerol 3-phosphate + Phosphatidylglycerol dioctadecanoyl  (cytosol)

37. Phospholipase A2 (phosphatidate, n-C18:0) (periplasm), EC 3.1.1.4
   H2O + 1,2-dioctadecanoyl-sn-glycerol 3-phosphate <-> 2 H+ + ocdca + 1-octadecanoyl-sn-glycerol 3-phosphate  (cytosol)

38. Lysophospholipase L1 (2-acylglycerophosphotidate, n-C18:0) (periplasm), EC 3.1.1.5
   1-octadecanoyl-sn-glycerol 3-phosphate + H2O <-> ocdca + H+ + Glycerol-3-phosphate  (cytosol)

39. Lysophospholipase L2 (2-acylglycerophosphotidate, n-C16:0), EC 3.1.1.5
   2-hexadecanoyl-sn-glycerol 3-phosphate + H2O <-> 2 H+ + Glycerol-3-phosphate + Palmitate  (cytosol)

40. Phosphatidylglycerol synthase (n-C14:0), EC 2.7.8.5
   CDP-1,2-ditetradecanoylglycerol + Glycerol-3-phosphate <-> Phosphatidylglycerophosphate ditetradecanoyl + CMP  (cytosol)

41. Lipid composition
   0.005 Diglucosyl-1,2 dimyristoylglycerol + 0.005 Monoglucosyl-1,2 dimyristoylglycerol + 0.005 Phosphatidylglycerophosphate ditetradecanoyl + 0.005 Phosphatidylglycerophosphate dihexadecanoyl + 0.005 Phosphatidylglycerol dioctadecanoyl + 0.005 Diglucosyl-1,2 dipalmitoylglycerol + 0.005 Monoglucosyl-1,2 dipalmitoylglycerol -> Lipid  (cytosol)

42. Phosphatidylglycerol synthase (n-C16:0), EC 2.7.8.5
   CDP-1,2-dihexadecanoylglycerol + Glycerol-3-phosphate <-> Phosphatidylglycerophosphate dihexadecanoyl + CMP  (cytosol)

43. glycerol-3-phosphate acyltransferase (C14:0), EC 2.3.1.15
   Glycerol-3-phosphate + Myristoyl-ACP <-> 1-tetradecanoyl-sn-glycerol 3-phosphate + ACP  (cytosol)

44. butyryl-[acyl-carrier protein]:S-adenosyl-L-methioninebutyryltranserase (lactone-forming, methylthioadenosine-releasing), EC 2.3.1.184
   S-Adenosyl-L-methionine + Butyryl-ACP <-> N-Butyryl-L-homoserine lactone + ACP + H+ + 5-Methylthioadenosine  (cytosol)
   Genes: sufl:FIL70_08405

45. 1-tetradecanoyl-sn-glycerol 3-phosphate O-acyltransferase (n-C14:0), EC 2.3.1.51
   1-tetradecanoyl-sn-glycerol 3-phosphate + H+ + Myristoyl-ACP <-> 1,2-ditetradecanoyl-sn-glycerol 3-phosphate + ACP  (cytosol)

46. diacylglycerol kinase (n-C14:0), EC 2.7.1.107
   1,2-Diacyl-sn-glycerol ditetradecanoyl + ATP <-> 1,2-ditetradecanoyl-sn-glycerol 3-phosphate + ADP  (cytosol)

47. CDP-Diacylglycerol pyrophostatase (n-C14:0), EC 3.6.1.26
   CDP-1,2-ditetradecanoylglycerol + H2O <-> CMP + H+ + 1,2-ditetradecanoyl-sn-glycerol 3-phosphate  (cytosol)

48. Phospholipase A1 (phosphatidate, n-C16:0) (periplasm), EC 3.1.1.32
   1,2-dihexadecanoyl-sn-glycerol 3-phosphate + H2O <-> H+ + Palmitate + 2-hexadecanoyl-sn-glycerol 3-phosphate  (cytosol)

49. Fructokinase, EC 2.7.1.1, 2.7.1.4
   ATP + D-Fructose <-> ADP + H+ + D-fructose-6-phosphate  (cytosol)
   Genes: bme:BMEI1779

50. Se-Adenosylselenohomocysteine hydrolase, EC 3.3.1.1
   Se-Adenosylselenohomocysteine + H2O <-> Selenohomocysteine + Adenosine  (cytosol)
   Genes: spmi:K663_07660

51. 1.3.1.10-RXN, EC 1.3.1.104, 1.3.1.39
   Acyl-[acyl-carrier protein] + NADP <-> trans-2,3-Dehydroacyl-[acyl-carrier protein] + NADPH + H+  (cytosol)
   Genes: sand:H3309_11830 or ssan:NX02_20865

52. (S)-2-Acetolactate pyruvate-lyase (carboxylating), EC 2.2.1.6
   Pyruvate + 2-Hydroxyethyl-ThPP <-> (2S)-2-hydroxy-2-methyl-3-oxobutanoate + TPP  (cytosol)
   Genes: sand:H3309_00335 or sand:H3309_00070 or sand:H3309_00080

53. (S)-2-Aceto-2-hydroxybutanoate pyruvate-lyase (carboxylating), EC 2.2.1.6
   2-Oxobutyrate + 2-Hydroxyethyl-ThPP <-> 2-Aceto-2-hydroxybutanoate + TPP  (cytosol)
   Genes: sand:H3309_00335 or sand:H3309_00070 or sand:H3309_00080

54. 2-Acetolactate pyruvate-lyase (carboxylating), EC 2.2.1.6
   Pyruvate + 2-Hydroxyethyl-ThPP <-> TPP + ALCTT  (cytosol)
   Genes: sand:H3309_00335 or sand:H3309_00070 or sand:H3309_00080

55. CTP:tRNA cytidylyltransferase, EC 2.7.7.72
   tRNA with a 3' cytidine + CTP <-> tRNA with a 3' CC + PPi + H+  (cytosol)
   Genes: rix:RO1_36970 or mes:Meso_2176

56. ATP:tRNA adenylyltransferase, EC 2.7.7.72
   tRNA with a 3' CC + ATP <-> tRNA with a 3' CCA end + PPi + H+  (cytosol)
   Genes: rix:RO1_36970 or mes:Meso_2176

57. dTDPglucose 4-epimerase, EC 5.1.3.2
   dTDPglucose <-> dTDP-galactose  (cytosol)
   Genes: pot:E2E27_15480

58. NADH:(quinone-acceptor) oxidoreductase, EC 1.6.5.2
   Vitamin K + NADH + H+ <-> Reduced Vitamin K + NAD  (cytosol)
   Genes: dat:HRM2_16600 or esj:SJ05684_b55300 or pact:CA264_10595 or kre:GWK63_06820 or fki:FK004_05220

59. 4-Carboxy-4-hydroxy-2-oxoadipate hydro-lyase, EC 4.2.1.80
   4-Carboxy-4-hydroxy-2-oxoadipate <-> 4-Carboxy-2-oxo-3-hexenedioate + H2O  (cytosol)
   Genes: ncb:C0V82_23960

60. UDP-N-acetyl-D-glucosamine:protein-O-beta-N-acetyl-D-glucosaminyl transferase, EC 2.4.1.255
   [Protein]-L-serine + UDP-N-acetylglucosamine <-> [Protein]-3-O-(N-acetyl-D-glucosaminyl)-L-serine + UDP  (cytosol)
   Genes: bfz:BAU07_15440

61. Nicotinate Nucleotide Pyrophosphate Phosphoribosyltransferase Carboxylating
   H+ + 5 PRPP + 3 Quinolinate -> 13 CO + 6 PPi + 3 Nicotinate ribonucleotide  (cytosol)
   Genes: sand:H3309_00865

62. Atp:L-Selenomethione S-Adenosyltransferase, EC 2.5.1.6
   H2O + ATP + Selenomethionine <-> Se-Adenosylselenomethionine + Phosphate + PPi + H+  (cytosol)
   Genes: spha:D3Y57_14640

63. Dihydrolipoamide Dehydrogenase, EC 1.8.1.4
   NAD + Dihydrolipoamide <-> NADH + H+ + Lipoamide  (cytosol)
   Genes: sjp:SJA_C1-24290 or acr:Acry_1621 or sand:H3309_03380

64. 3-Methyl-2-Oxobutanoate:Lipoamide Oxidoreductase(Decarboxylating And Acceptor-2-Methylpropanoylating), EC 1.2.4.4
   3-Methyl-2-oxobutanoate + Lipoamide + H+ -> S-(2-Methylpropionyl)-dihydrolipoamide + CO2  (cytosol)
   Genes: rhr:CKA34_16450 or phm:PSMK_10410

65. 2-oxoisovalerate dehydrogenase, putative / 3-methyl-2-oxobutanoate dehydrogenase, putative / branched-chain alpha-keto acid dehydrogenase E1 alpha subunit, putative, EC 1.2.4.4
   2-Oxo-3-methylvalerate + H+ + Lipoamide <-> S-(2-Methylbutanoyl)-dihydrolipoamide + CO2  (cytosol)
   Genes: rhr:CKA34_16450 or phm:PSMK_10410

66. PYRUVATEDECARB-RXN, EC 1.2.4.1
   Pyruvate + H+ + Lipoamide -> CO2 + S-Acetyldihydrolipoamide  (cytosol)
   Genes: rdi:CMV14_09570 or sand:H3309_03410 or sand:H3309_03405

67. Udp Glucose Nad 6 Oxidoreductase
   H2O + NAD + UDP-glucose -> NADH + 4 H+ + UDPglucuronate  (cytosol)
   Genes: sand:H3309_06875

68. ethanol:quinone oxidoreductase, EC 1.1.5.5
   Ethanol + Q <-> Acetaldehyde + QH2  (cytosol)
   Genes: pge:LG71_25665 or gal:A0U94_12975

69. rxn03431, EC 1.1.2.8
   NA 1986 + Pyrroloquinoline-quinone -> PQQH2 + 2-Propyn-1-al  (cytosol)
   Genes: dar:Daro_1023

70. 2-Propyn-1-al:NAD+ oxidoreductase, EC 1.2.1.3
   2-Propyn-1-al + H2O + NAD <-> Propynoate + NADH + 2 H+  (cytosol)
   Genes: sand:H3309_11305 or bxe:Bxe_A0172 or sld:T261_0279 or chel:AL346_08095 or sami:SAMIE_1019030

71. R05659
   2-Inosose -> D-2,3-Diketo 4-deoxy-epi-inositol + H2O  (cytosol)
   Genes: baml:BAM5036_3594 or ctet:BN906_00538

72. Glucose 6-Phosphate Dehydrogenase (G6P-A), EC 1.1.1.49
   NADP + 6-O-phosphonato-alpha-D-glucopyranose <-> NADPH + H+ + 6-phospho-D-glucono-1-5-lactone  (cytosol)
   Genes: swi:Swit_1623

73. UDP-glucose:ditrans,octacis-undecaprenyl-phosphate glucose phosphotransferase, EC 2.7.8.31
   (2Z,6Z,10Z,14Z,18Z,22Z,26Z,30Z,34E,38E)-3,7,11,15,19,23,27,31,35,39,43-undecamethyltetratetraconta-2,6,10,14,18,22,26,30,34,38,42-undecaen-1-yl phosphate + UDP-glucose <-> alpha-D-Glucopyranosyl-diphospho-ditrans,octacis-undecaprenol + UMP  (cytosol)
   Genes: nim:W01_08590

74. (3R)-3-hydroxyacyl-CoA hydro-lyase, EC 4.2.1.119
   (R)-3-Hydroxyacyl-CoA <-> H2O + trans-2-Enoyl-CoA  (cytosol)
   Genes: pcay:FRD00_09620

75. Plastoquinol:oxidized-plastocyanin oxidoreductase, EC 1.10.9.1
   Plastoquinol-9 + 2 Oxidized plastocyanin <-> Plastoquinone A + 2 Reduced plastocyanin + 2 H+  (cytosol)
   Genes: ana:all2453

76. Plastoquinol:oxidized-plastocyanin oxidoreductase, EC 1.10.9.1
   Plastoquinol-1 + 2 Oxidized plastocyanin <-> Plastoquinone-1 + 2 H+ + 2 Reduced plastocyanin  (cytosol)
   Genes: ana:all2453

77. xylitol:oxygen oxidoreductase, EC 1.1.3.41
   O2 + Xylitol -> Xylose + H2O2  (cytosol)
   Genes: arx:ARZXY2_3844

78. GDP-mannose:GlcA-beta-(1->2)-D-Man-alpha-(1->3)-D-Glc-beta-(1->4)-D-Glc-alpha-1-diphospho-ditrans,octacis-undecaprenol 4-beta-mannosyltransferase, EC 2.4.1.251
   D-GlcA-beta-(1->2)-D-Man-alpha-(1->3)-D-Glc-beta-(1->4)-D-Glc-alpha-1-diphospho-ditrans,octacis-undecaprenol + GDP-mannose <-> D-Man-beta-(1,4)- GlcA-beta-(1,2)-D-Man-alpha-(1,3)-D-Glc-beta-(1,4)-Glc-alpha-1-diphosphoundecaprenol + GDP  (cytosol)
   Genes: mik:FOE78_04005

79. [enzyme]-S-sulfanylcysteine:tRNA-uridine sulfurtransferase(ATP-hydrolysing), EC 2.8.1.4
   tRNA uridine + C15812 + ATP <-> tRNA containing s2U + C15811 + PPi + AMP  (cytosol)
   Genes: sand:H3309_12780

80. CrtZ, EC 1.14.13.129
   beta-Carotene + 2 NADH + 2 O2 + 2 H+ -> Zeaxanthin + 2 H2O + 2 NAD  (cytosol)
   Genes: ssan:NX02_21750

81. Acyl-CoA:methylmalonyl-CoA C-acyltransferase (decarboxylating, oxoacyl- and enoyl-reducing), EC 2.3.1.111
   Acyl-CoA + NADPH + 4 H+ + L-methylmalonyl-CoA <-> Multi-methyl-branched acyl-CoA + H2O + NADP + CoA + CO2  (cytosol)
   Genes: fal:FRAAL1289

82. Sterol Nadph Oxygen Oxidoreductase 14 Methyl Cleaving
   2 Obtusifoliol + 2 NADPH + 3 O2 -> 2 delta8,14 -Sterol + 2 H2O + 2 NADP + 2 Formate + 4 H+  (cytosol)
   Genes: mca:MCA2711

83. Lanosterol Nadph Oxygen Oxidoreductase 14 Methyl Cleaving
   2 Lanosterol + 2 NADPH + 3 O2 -> 2 4,4-Dimethyl-5alpha-cholesta-8,14,24-trien-3beta-ol + 2 H2O + 2 NADP + 2 Formate + 4 H+  (cytosol)
   Genes: mca:MCA2711

84. acetyl-CoA:phosphinothricin N-acetyltransferase, EC 2.3.1.183
   L-2-Amino-4-(hydroxymethylphosphinyl)butanoate + Acetyl-CoA <-> N-Acetylphinothricin + CoA + H+  (cytosol)
   Genes: ag:CAA35093

85. L-Phenylalanine,Tetrahydrobiopterin:Oxygen Oxidoreductase(4-Hydroxylating), EC 1.14.16.1
   O2 + L-Phenylalanine + Tetrahydrobiopterin -> L-Tyrosine + 4a-Hydroxytetrahydrobiopterin  (cytosol)
   Genes: scl:sce5266

86. 4a-hydroxytetrahydrobiopterin hydro-lyase, EC 4.2.1.96
   4a-Hydroxytetrahydrobiopterin <-> Dihydrobiopterin + H2O  (cytosol)
   Genes: sbd:ATN00_09590

87. Glycodeoxycholate amidohydrolase, EC 3.5.1.24
   Glycodeoxycholate + H2O <-> Deoxycholate + Glycine  (cytosol)
   Genes: star:G3545_07605

88. Taurodeoxycholate amidohydrolase, EC 3.5.1.24
   Taurodeoxycholate + H2O <-> Taurine + Deoxycholate  (cytosol)
   Genes: star:G3545_07605

89. All-Trans-8'-Apo-Beta-Carotenal:Oxygen 15,15'-Oxidoreductase (Bond-Cleaving), EC 1.13.11.75, 1.14.99.41
   8'-Apo-beta-caroten-8'-al + O2 -> (2E,4E,6E)-2,6-Dimethylocta-2,4,6-trienedial + Retinal  (cytosol)
   Genes: vin:AKJ08_2772

90. glutathione-disulfide reductase, EC 1.8.1.7
   NADH + H+ + Oxidized glutathione <-> NAD + 2 GSH  (cytosol)
   Genes: sand:H3309_06530

91. Protein N6 Octanoyl Lysine Sulfur Sulfurtransferase
   2 S + S-Adenosyl-L-methionine + Protein N6-(octanoyl)lysine <-> Protein N6-(lipoyl)lysine + L-Methionine + H+ + 5'-Deoxyadenosine  (cytosol)
   Genes: sand:H3309_07465

92. Fatty acid oxidation (octadecanoate)
   8 NADH + PPi + AMP + 9 Acetyl-CoA + 9 H+ + 8 FADH2 -> 8 H2O + ATP + 8 NAD + 9 CoA + 8 FAD + ocdca  (cytosol)

93. palmitoyl-UDP-glucosyltransferase (monoglucosyl)
   1,2-Diacyl-sn-glycerol dihexadecanoyl + UDP-glucose <-> Monoglucosyl-1,2 dipalmitoylglycerol + UDP  (cytosol)

94. palmitoyl-UDP-glucosyltransferase (diglucosyl)
   UDP-glucose + Monoglucosyl-1,2 dipalmitoylglycerol <-> Diglucosyl-1,2 dipalmitoylglycerol + UDP  (cytosol)

95. CDP-Diacylglycerol pyrophostatase (n-C16:0), EC 3.6.1.26
   CDP-1,2-dihexadecanoylglycerol + H2O <-> CMP + H+ + 1,2-dihexadecanoyl-sn-glycerol 3-phosphate  (cytosol)

96. diacylglycerol kinase (n-C16:0), EC 2.7.1.107
   ATP + 1,2-Diacyl-sn-glycerol dihexadecanoyl <-> ADP + 1,2-dihexadecanoyl-sn-glycerol 3-phosphate  (cytosol)

97. RNA transcription
   0.5 CTP + 0.5 UTP + 2 ATP + 0.5 GTP + H2O -> RNA transcription + 2 ADP + 2 Phosphate + PPi  (cytosol)

98. Cofactor Pool
   0.005 Na+ + 0.005 Ca2+ + 0.005 K+ + 0.005 BIOT + 0.005 PAN + 0.005 Pyridoxol + 0.005 Folate + 0.005 Nicotinamide + 0.005 ABEE + 0.005 Riboflavin + 0.005 Thiamin + 0.005 Co2+ + 0.005 Mn2+ + 0.005 Mg + 0.005 Fe2+ + 0.005 Cl- + 0.005 Acetyl-CoA + 0.0005 CoA + 0.0005 FAD + 0.005 NAD + 0.005 NADH + 0.005 NADP + 0.005 NADPH + 0.005 ATP + 0.005 ADP + 0.5 Phosphate + 0.005 PPi + 0.005 GTP + 0.005 GDP -> Cofactor Pool  (cytosol)

99. Sodium Pump, EC 3.6.3.9, 7.2.2.l
   2 K+ [extracellular] + H2O [extracellular] + ATP [cytosol] + 3 Na+ [extracellular] <-> ADP [cytosol] + Phosphate [cytosol] + H+ [cytosol] + 2 K+ [cytosol] + 3 Na+ [cytosol]

100. Fatty acid oxidation (n-C16:0)
   7 NADH + PPi + AMP + 8 Acetyl-CoA + 8 H+ + 7 FADH2 -> 7 H2O + ATP + 7 NAD + 8 CoA + 7 FAD + Palmitate  (cytosol)

101. myristoyl-UDP-glucosyltransferase (monoglucosyl)
   UDP-glucose + 1,2-Diacyl-sn-glycerol ditetradecanoyl <-> UDP + Monoglucosyl-1,2 dimyristoylglycerol  (cytosol)

102. myristoyl-UDP-glucosyltransferase (diglucosyl)
   UDP-glucose + Monoglucosyl-1,2 dimyristoylglycerol <-> UDP + Diglucosyl-1,2 dimyristoylglycerol  (cytosol)

103. DNA replication
   dATP + 0.5 dCTP + TTP + 0.5 dGTP + 4 ATP + H2O -> DNA replication + 4 ADP + 4 Phosphate + PPi  (cytosol)

104. Hydrogen selenide:NADP+ oxidoreductase, EC 1.8.1.2
   3 H2O + 3 NADPH + Selenide <-> 3 NADP + 10 H+ + Selenite  (cytosol)

105. Cytochrome C Oxidase, EC 1.7.2.1, 1.9.3.1
   4 Cytochrome c2+ + O2 + 4 H+ <-> 4 Cytochrome c3+ + 2 H2O  (cytosol)
   Genes: hhy:Halhy_4875 or bok:DM82_3668 or rhj:HZY79_01585 or sand:H3309_15225 or dih:G7047_28700 or sand:H3309_15210 or sand:H3309_15230

106. Nitrite:(acceptor) oxidoreductase, EC 1.7.99.4
   H2O + Nitrite + 2 Cytochrome c3+ <-> Nitrate + 3 H+ + 2 Cytochrome c2+  (cytosol)
   Genes: cmai:BFX80_02285

107. Acetyl-Coa Carboxylase (Biotin-Dependent), EC 6.4.1.2
   Carboxybiotin-carboxyl-carrier protein + Acetyl-CoA <-> Holo-[carboxylase] + Malonyl-CoA  (cytosol)
   Genes: sand:H3309_15420 or sand:H3309_13750

108. biotin carboxylase, EC 6.3.4.14
   ATP + H2CO3 + Holo-[carboxylase] <-> ADP + Phosphate + H+ + Carboxybiotin-carboxyl-carrier protein  (cytosol)
   Genes: sand:H3309_12765